One subsystem of Path2Models BMID000000140797, a genome-scale metabolic model of Brucella canis (strain ATCC 23365 / NCTC 10854): 10 reactions and 13 genes.
The model assigns no subsystems; reactions are grouped by the KEGG pathway of their KEGG reaction, so a group may be only a fragment of its pathway. Arrows are two-way because the pipeline did not curate directions.

1. alpha-D-Glucose 6-phosphate ketol-isomerase, EC 5.3.1.9
   beta-D-fructofuranose 6-phosphate(2-) <=> alpha-D-glucose 6-phosphate(2-)  (intracellular)
   Genes: pgi or MetaCyc_GJ7I_288_MONOMER

2. alpha-D-Glucose 1-phosphate 1,6-phosphomutase, EC 5.4.2.10, 5.4.2.2, 5.4.2.5, 5.4.2.6, 5.4.2.8
   alpha-D-glucose 6-phosphate(2-) <=> alpha-D-glucose 1-phosphate(2-)  (intracellular)
   Genes: BCAN_RS00280 or MetaCyc_GJ7I_59_MONOMER

3. UTP:alpha-D-glucose-1-phosphate uridylyltransferase, EC 2.7.7.9
   H(+) + diphosphate(3-) + UDP-D-glucose(2-) <=> H(+) + UTP (3-) + alpha-D-glucose 1-phosphate(2-)  (intracellular)
   Genes: galU or MetaCyc_GJ7I_2280_MONOMER

4. UDP-glucose glucophosphohydrolase, EC 3.6.1.45, 3.6.1.8, 3.6.1.9
   H2O + UDP-D-glucose(2-) <=> 2 H(+) + UMP(2-) + alpha-D-glucose 1-phosphate(2-)  (intracellular)
   Genes: mazG

5. CTP:alpha-D-glucose-1-phosphate cytidylyltransferase, EC 2.7.7.33
   H(+) + diphosphate(3-) + CDP-D-glucose(2-) <=> H(+) + CTP(3-) + alpha-D-glucose 1-phosphate(2-)  (intracellular)
   Genes: BCAN_RS12150 or MetaCyc_GJ7I_2645_MONOMER

6. ATP:alpha-D-glucose 6-phosphotransferase, EC 2.7.1.1, 2.7.1.2
   H(+) + alpha-D-glucose 6-phosphate(2-) + ADP <=> ATP + alpha-D-glucose  (intracellular)
   Genes: BCAN_RS14980

7. alpha-D-Glucose 6-phosphate phosphohydrolase, EC 3.1.3.9
   H2O + alpha-D-glucose 6-phosphate(2-) <=> phosphate + alpha-D-glucose  (intracellular)
   Genes: BCAN_RS14980

8. UDP-glucose:NAD+ 6-oxidoreductase, EC 1.1.1.22
   H2O + UDP-D-glucose(2-) + 2 NAD(+) <=> 3 H(+) + 2 NADH(2-) + UDP-alpha-D-glucuronate(3-)  (intracellular)
   Genes: BCAN_RS12620 or MetaCyc_GJ7I_2747_MONOMER

9. ATP:D-fructose 6-phosphotransferase, EC 2.7.1.1, 2.7.1.4
   H(+) + ADP + beta-D-fructofuranose 6-phosphate(2-) <=> beta-D-fructofuranose + ATP  (intracellular)
   Genes: BCAN_RS00550

10. beta-D-Glucose 1-phosphate 1,6-phosphomutase, EC 5.4.2.6
   beta-D-glucose 1-phosphate(2-) <=> beta-D-glucose 6-phosphate(2-)  (intracellular)

Genes: pgi, MetaCyc_GJ7I_288_MONOMER, BCAN_RS00280, MetaCyc_GJ7I_59_MONOMER, BCAN_RS14980, galU, MetaCyc_GJ7I_2280_MONOMER, BCAN_RS12620, MetaCyc_GJ7I_2747_MONOMER, BCAN_RS00550, mazG, BCAN_RS12150, MetaCyc_GJ7I_2645_MONOMER

Subsystem: Starch and sucrose metabolism